One subsystem of Lactobacillus_kitasatonis_MAG_01__testmultiplegenomes_RAST_fbamodel_SEED_model (TheMEMOLab/SalmonMicrobialGenomeAtlas_SMGA), a genome-scale metabolic model of Lactobacillus kitasatonis: 13 reactions and 15 genes.
The model file names no subsystems; reactions are grouped by the subsystem or pathway that their identifiers have in BiGG, VMH, KEGG or MetaCyc, so a group may be only a fragment of its pathway.

reaction | equation | compartment | EC | gene rule | PMID
UDPglucose 4-epimerase | UDP-glucose <=> UDP-galactose | cytosol_0 | 5.1.3.2 | Lactobacillus_kitasatonis_MAG_01__testmultiplegenomes.RAST.CDS.1231 | -
UDPglucose:alpha-D-galactose-1-phosphate uridylyltransferase | UDP-glucose + D-Galactose 1-phosphate <=> UDP-galactose + Glucose-1-phosphate | cytosol_0 | 2.7.7.12 | Lactobacillus_kitasatonis_MAG_01__testmultiplegenomes.RAST.CDS.2171 or Lactobacillus_kitasatonis_MAG_01__testmultiplegenomes.RAST.CDS.1242 | -
Protein-N(pai)-phosphohistidine:sugar N(pai)-phosphotransferase | Dulcose + Protein N-pros-phosphohistidine <=> Galactitol 1-phosphate + Protein histidine | cytosol_0 | 2.7.1.69 | Lactobacillus_kitasatonis_MAG_01__testmultiplegenomes.RAST.CDS.1172 or Lactobacillus_kitasatonis_MAG_01__testmultiplegenomes.RAST.CDS.1171 or Lactobacillus_kitasatonis_MAG_01__testmultiplegenomes.RAST.CDS.1173 or (Lactobacillus_kitasatonis_MAG_01__testmultiplegenomes.RAST.CDS.649 or Lactobacillus_kitasatonis_MAG_01__testmultiplegenomes.RAST.CDS.1043) | -
Galactitol-1-phosphate:NAD oxidoreductase | NAD + Galactitol 1-phosphate <=> NADH + H+ + D-Tagatose 6-phosphate | cytosol_0 | 1.1.1.-, 1.1.1.251 | Lactobacillus_kitasatonis_MAG_01__testmultiplegenomes.RAST.CDS.1175 or Lactobacillus_kitasatonis_MAG_01__testmultiplegenomes.RAST.CDS.1174 | -
ATP:D-tagatose-6-phosphate 1-phosphotransferase | ATP + D-Tagatose 6-phosphate <=> ADP + H+ + D-Tagatose 1,6-biphosphate | cytosol_0 | 2.7.1.11, 2.7.1.144, 2.7.1.56 | Lactobacillus_kitasatonis_MAG_01__testmultiplegenomes.RAST.CDS.1708 | -
N-Acetyl-D-galactosamine 6-phosphate amidohydrolase | H2O + N-Acetyl-D-galactosamine 6-phosphate <=> Acetate + D-Galactosamine 6-phosphate | cytosol_0 | 3.5.1.25 | Lactobacillus_kitasatonis_MAG_01__testmultiplegenomes.RAST.CDS.1585 | -
a-galactosidase (stachyose) | H2O + Stachyose => Galactose + Melitose | cytosol_0 | 3.2.1.22 | Lactobacillus_kitasatonis_MAG_01__testmultiplegenomes.RAST.CDS.855 | -
melibiose galactohydrolase | H2O + Melibiose <=> D-Glucose + Galactose | cytosol_0 | 3.2.1.22 | Lactobacillus_kitasatonis_MAG_01__testmultiplegenomes.RAST.CDS.855 | -
ATP:D-galactose 1-phosphotransferase | ATP + Galactose => ADP + H+ + D-Galactose 1-phosphate | cytosol_0 | 2.7.1.6 | Lactobacillus_kitasatonis_MAG_01__testmultiplegenomes.RAST.CDS.1241 | -
UTP alpha D galactose 1 phosphate uridylyltransferase | UTP + D-Galactose 1-phosphate => PPi + UDP-galactose | cytosol_0 | 2.7.7.10 | Lactobacillus_kitasatonis_MAG_01__testmultiplegenomes.RAST.CDS.2171 or Lactobacillus_kitasatonis_MAG_01__testmultiplegenomes.RAST.CDS.1242 | -
Raffinose galactohydrolase | H2O + Melitose => Sucrose + Galactose | cytosol_0 | 3.2.1.22 | Lactobacillus_kitasatonis_MAG_01__testmultiplegenomes.RAST.CDS.855 | -
sucrose glucohydrolase | H2O + Sucrose => D-Glucose + D-Fructose | cytosol_0 | 3.2.1.10, 3.2.1.20, 3.2.1.48 | Lactobacillus_kitasatonis_MAG_01__testmultiplegenomes.RAST.CDS.1138 | -
rxn03838 | H2O + Manninotriose => Galactose + Melibiose | cytosol_0 | 3.2.1.22 | Lactobacillus_kitasatonis_MAG_01__testmultiplegenomes.RAST.CDS.855 | -

Subsystem: Galactose metabolism